L-histidine degradation into L-glutamate in Certhia brachydactyla

Class: Amino-acid degradation. Proteins placed by automatic annotation (unreviewed entries).

Sub-pathway: N-formimidoyl-L-glutamate from L-histidine
Step 3 of 3: imidazolonepropionase (EC 3.5.2.7). Genes: Amdhd1 (CERBRA_R02631, A0A7L1WJ31)
  4-imidazolone-5-propanoate + H2O = N-formimidoyl-L-glutamate [RHEA:23660]

Not placed at a step:
Other members. Genes: Ftcd (CERBRA_R11938, A0A7L1WBH9)
